UMP biosynthesis via salvage pathway in Brevibacterium jeotgali

Class: Pyrimidine metabolism. Proteins placed by automatic annotation (unreviewed entries).

Sub-pathway: UMP from uracil
Step 1 of 1: uracil phosphoribosyltransferase (EC 2.4.2.9). Genes: upp (BJEO58_00266, A0A2H1L2R1)
  UMP + diphosphate = 5-phospho-alpha-D-ribose 1-diphosphate + uracil [RHEA:13017]

Sub-pathway: UMP from uridine
Step 1 of 1: uridine/cytidine kinase (EC 2.7.1.48). Genes: BJEO58_00129 (A0A2H1L148)
  uridine + ATP = UMP + ADP + H(+) [RHEA:16825]
  cytidine + ATP = CMP + ADP + H(+) [RHEA:24674]
